A KEGG organism pathway
Organism: Bifidobacterium scardovii (Prokaryotes > Bacteria > Actinomycetota > Bifidobacterium)
Genes are placed on KEGG's reference pathway by orthology. The organism may not use every step.

Reaction sequence 1 (genes listed for only part of it):
Step 1: 5-Phospho-alpha-D-ribose 1-diphosphate <=> 1-(5-Phospho-D-ribosyl)-ATP. 1-(5-Phospho-D-ribosyl)-ATP + Diphosphate <=> ATP + 5-Phospho-alpha-D-ribose 1-diphosphate (R01071, EC 2.4.2.17). Catalysed by ATP phosphoribosyltransferase: BBSC_1329.
Step 2: 1-(5-Phospho-D-ribosyl)-ATP => Phosphoribosyl-AMP. 1-(5-Phospho-D-ribosyl)-ATP + H2O <=> Phosphoribosyl-AMP + Diphosphate (R04035, EC 3.6.1.31). Catalysed by phosphoribosyl-ATP pyrophosphohydrolase: BBSC_1330.
Step 3: Phosphoribosyl-AMP => 5-(5-Phospho-D-ribosylaminoformimino)-1-(5-phosphoribosyl)-imidazole-4-carboxamide. Phosphoribosyl-AMP + H2O <=> 5-(5-Phospho-D-ribosylaminoformimino)-1-(5-phosphoribosyl)-imidazole-4-carboxamide (R04037, EC 3.5.4.19). Catalysed by phosphoribosyl-AMP cyclohydrolase: BBSC_1338.
Step 4: 5-(5-Phospho-D-ribosylaminoformimino)-1-(5-phosphoribosyl)-imidazole-4-carboxamide <=> N-(5'-Phospho-D-1'-ribulosylformimino)-5-amino-1-(5''-phospho-D-ribosyl)-4-imidazolecarboxamide (R04640, EC 5.3.1.16). Catalysed by phosphoribosyl isomerase A: BBSC_1855.
Step 5: N-(5'-Phospho-D-1'-ribulosylformimino)-5-amino-1-(5''-phospho-D-ribosyl)-4-imidazolecarboxamide => D-erythro-1-(Imidazol-4-yl)glycerol 3-phosphate. N-(5'-Phospho-D-1'-ribulosylformimino)-5-amino-1-(5''-phospho-D-ribosyl)-4-imidazolecarboxamide + L-Glutamine <=> D-erythro-1-(Imidazol-4-yl)glycerol 3-phosphate + 1-(5'-Phosphoribosyl)-5-amino-4-imidazolecarboxamide + L-Glutamate (R04558, EC 4.3.2.10). Catalysed by imidazole glycerol-phosphate synthase subunit HisF: BBSC_1339; imidazole glycerol-phosphate synthase subunit HisH: BBSC_1856.
Step 6: D-erythro-1-(Imidazol-4-yl)glycerol 3-phosphate => 3-(Imidazol-4-yl)-2-oxopropyl phosphate. D-erythro-1-(Imidazol-4-yl)glycerol 3-phosphate <=> 3-(Imidazol-4-yl)-2-oxopropyl phosphate + H2O (R03457, EC 4.2.1.19). Catalysed by imidazoleglycerol-phosphate dehydratase: BBSC_1858.
Step 7: 3-(Imidazol-4-yl)-2-oxopropyl phosphate <=> L-Histidinol phosphate. L-Histidinol phosphate + 2-Oxoglutarate <=> 3-(Imidazol-4-yl)-2-oxopropyl phosphate + L-Glutamate (R03243, EC 2.6.1.9). Catalysed by histidinol-phosphate aminotransferase: BBSC_2286, BBSC_1914, BBSC_1859.
Step 8: L-Histidinol phosphate => L-Histidinol. Reaction R03013. No gene is listed for this step.
Step 9: L-Histidinol => L-Histidinal. L-Histidinol + NAD+ <=> L-Histidinal + NADH + H+ (R03012, EC 1.1.1.23). Catalysed by histidinol dehydrogenase: BBSC_1860.
Step 10: L-Histidinal => L-Histidine. L-Histidinal + H2O + NAD+ <=> L-Histidine + NADH + H+ (R01163, EC 1.1.1.23). Catalysed by histidinol dehydrogenase: BBSC_1860.

Further reactions:
* Imidazole-4-acetaldehyde => Imidazole-4-acetate. Imidazole-4-acetaldehyde + NAD+ + H2O <=> Imidazole-4-acetate + NADH + H+ (R04065, EC 1.2.1.3). Catalysed by aldehyde dehydrogenase (NAD+): BBSC_0736.

The pathway described above: Histidine metabolism - Bifidobacterium scardovii
KEGG pathway bsca00340
Class: Metabolism > Amino acid metabolism
